Lipoprotein biosynthesis (signal peptide cleavage) in Levilactobacillus brevis ATCC 367

Class: Protein modification. Proteins placed by automatic annotation (unreviewed entries).

Other members. Genes: lspA (LVIS_0833, Q03S46)
